Pathway: Pentose and glucuronate interconversions - Bacteroides pectinophilus
KEGG pathway bpen00040
Organism: Bacteroides pectinophilus (Prokaryotes > Bacteria > Clostridia > unclassified Eubacteriales)
Projected from a reference pathway through KEGG orthologs, so not all of it need apply to this organism.
Class: Metabolism > Carbohydrate metabolism

## Galacturonate degradation, bacteria, galacturonate => pyruvate + glyceraldehyde-3P (module M00631, complete in this genome)
Step 1: D-Galacturonate <=> D-Tagaturonate (R01983, EC 5.3.1.12). Catalysed by glucuronate isomerase: uxaC (NQ488_06965).
Step 2: D-Tagaturonate => D-Altronate. D-Altronate + NAD+ <=> D-Tagaturonate + NADH + H+ (R02555, EC 1.1.1.58). Catalysed by tagaturonate reductase: NQ488_06985.
Step 3: D-Altronate => 2-Dehydro-3-deoxy-D-gluconate. D-Altronate <=> 2-Dehydro-3-deoxy-D-gluconate + H2O (R01540, EC 4.2.1.7). Catalysed by altronate hydrolase: NQ488_06990.
Step 4: 2-Dehydro-3-deoxy-D-gluconate <=> 2-Dehydro-3-deoxy-6-phospho-D-gluconate. ATP + 2-Dehydro-3-deoxy-D-gluconate <=> ADP + 2-Dehydro-3-deoxy-6-phospho-D-gluconate (R01541, EC 2.7.1.45). Catalysed by 2-dehydro-3-deoxygluconokinase: NQ488_02955, NQ488_06995, NQ488_13945.
Step 5: 2-Dehydro-3-deoxy-6-phospho-D-gluconate <=> Pyruvate + D-Glyceraldehyde 3-phosphate. 2-Dehydro-3-deoxy-6-phospho-D-gluconate <=> D-Glyceraldehyde 3-phosphate + Pyruvate (R05605, EC 4.1.2.14). Catalysed by 2-dehydro-3-deoxyphosphogluconate aldolase / (4S)-4-hydroxy-2-oxoglutarate aldolase: NQ488_07890.

## Further reactions
  UDP-glucose <=> UDP-glucuronate. UDP-glucose + H2O + 2 NAD+ <=> UDP-glucuronate + 2 NADH + 2 H+ (R00286, EC 1.1.1.22). Catalysed by UDPglucose 6-dehydrogenase: NQ488_00465.
  Xylitol <=> D-Xylulose. Xylitol + NAD+ <=> D-Xylulose + NADH + H+ (R01896, EC 1.1.1.14). Catalysed by L-iditol 2-dehydrogenase: NQ488_09010.
  D-Xylulose <=> D-Xylulose 5-phosphate. ATP + D-Xylulose <=> ADP + D-Xylulose 5-phosphate (R01639, EC 2.7.1.17). Catalysed by xylulokinase: xylB (NQ488_03425).
  Pectin => Pectate. Pectin + n H2O <=> n Methanol + Pectate (R02362, EC 3.1.1.11). Catalysed by pectinesterase: NQ488_13510.
  D-Glucuronate <=> D-Fructuronate (R01482, EC 5.3.1.12). Catalysed by glucuronate isomerase: uxaC.
  D-Mannonate <=> 2-Dehydro-3-deoxy-D-gluconate. D-Mannonate <=> 2-Dehydro-3-deoxy-D-gluconate + H2O (R05606, EC 4.2.1.8). Catalysed by mannonate dehydratase: uxuA (NQ488_11130).
  Pectate => 4-(4-Deoxy-alpha-D-gluc-4-enuronosyl)-D-galacturonate. Pectate <=> 4-(4-Deoxy-alpha-D-gluc-4-enuronosyl)-D-galacturonate + Pectate (R02361, EC 4.2.2.9). Catalysed by pectate disaccharide-lyase: NQ488_12040.
  5-Dehydro-4-deoxy-D-glucuronate <=> (4S)-4,6-Dihydroxy-2,5-dioxohexanoate (R04383, EC 5.3.1.17). Catalysed by 4-deoxy-L-threo-5-hexosulose-uronate ketol-isomerase: kduI (NQ488_08590).
  4-Deoxy-L-threo-hex-4-enopyranuronate <=> 5-Dehydro-4-deoxy-D-glucuronate (R13196, EC 4.2.99.25). Catalysed by unsaturated pyranuronate lyase: NQ488_05460.
  2-Dehydro-3-deoxy-D-gluconate <=> (4S)-4,6-Dihydroxy-2,5-dioxohexanoate. 2-Dehydro-3-deoxy-D-gluconate + NAD+ <=> (4S)-4,6-Dihydroxy-2,5-dioxohexanoate + NADH + H+ (R01542, EC 1.1.1.127). Catalysed by 2-dehydro-3-deoxy-D-gluconate 5-dehydrogenase: kduD (NQ488_10570).
  D-Ribulose 5-phosphate <=> D-Xylulose 5-phosphate (R01529, EC 5.1.3.1). Catalysed by ribulose-phosphate 3-epimerase: rpe (NQ488_06690), NQ488_09020.

## Modules complete in this genome
  Galacturonate degradation, bacteria, galacturonate => pyruvate + glyceraldehyde-3P (M00631)
